Organism: Solanum pennellii
Source: SpennelliiCyc enzyme list, placed on PMN pathways by enzyme name (computationally predicted pathway/genome database)

Reaction steps:
1. trans-caffeate + coenzyme A + ATP => (E)-caffeoyl-CoA + AMP + diphosphate (EC 6.2.1.12)
   no enzyme is linked to this step in the database
2. (E)-caffeoyl-CoA + L-quinate <=> chlorogenate + coenzyme A (EC 2.3.1)
   no enzyme is linked to this step in the database
3. D-glucarate + chlorogenate => 2-O-caffeoylglucarate + L-quinate (EC 2.3.1.98)
   enzyme: chlorogenic acid:glucaric acid O-caffeoyltransferase, encoded by Sopen01g042580, Sopen01g042590, Sopen01g042600, Sopen01g042620, Sopen01g042630, Sopen01g042640, Sopen01g050860, Sopen08g002450, Sopen00g008450

Genes (9): Sopen01g042580, Sopen01g042590, Sopen01g042600, Sopen01g042620, Sopen01g042630, Sopen01g042640, Sopen01g050860, Sopen08g002450, Sopen00g008450

The pathway described above is: caffeoylglucarate biosynthesis

Identifier: PWY-6673
Pathway class: Phenylpropanoid Derivative Biosynthesis
Linked pathways: trans-caffeate -> phenylpropanoid biosynthesis, initial reactions
Evidence in the reference record: computational

Summary (from the reference record of this pathway):
In Solanum lycopersicum cotyledons, the major intermediates of phenylpropanoid metabolism are chlorogenic acid and 2-O-caffeoylglucarate. In quantitative analysis these two compounds appear to be in a precursor-product relation. Protein extracts of tomato cotyledons were able to catalyze the formation of caffeoylglucaric acid when chlorogenic acid was supplied as the acyl donor [PMID 16665274]. Glucaric acid is the oxidation product of glucose and 2-O-caffeoylglucarate is the acylated product. The biosynthesis of the hydrocinnamic acid esters has for long been thought be similar to the caffeic acid ester, the chlorogenic acid. Alternate routes of enzymic synthesis are being pursued such as the possibility of chlorogenic acid acting as an acyl donor molecule for caffeoyltransferases [PMID 16667263]. Leaves of Solanum lycopersicum plants accumulate caffeate esters with quinate, glucarate and galactarate. These esters are formed by the action of three enzymes; caffeate CoA ligase, caffeoyl-CoA quinate caffeoyltransferase and chlorogenate-glucarate caffeoyltransferase as shown in the above pathway [PMID 20880851].
